Organism: Microcaecilia unicolor. Proteins placed by automatic annotation (unreviewed entries).

Sub-pathway: alpha-D-mannose 1-phosphate from D-fructose 6-phosphate
Step 1 of 2: mannose-6-phosphate isomerase (EC 5.3.1.8). Genes: MPI (A0A6P7WGR2)
  D-mannose 6-phosphate = D-fructose 6-phosphate [RHEA:12356]
Step 2 of 2: phosphomannomutase (EC 5.4.2.8). Genes: LOC115458678 (A0A6P7WM51), LOC115458695 (A0A6P7WVJ6), LOC115459992 (A0A6P7WX50), PMM1 (A0A6P7Y803), PMM2 (A0A6P7YKP8)
  alpha-D-mannose 1-phosphate = D-mannose 6-phosphate [RHEA:11140]

Not placed at a step:
Other members. Genes: GMPPB (A0A6P7Y0U4)

Pathway: GDP-alpha-D-mannose biosynthesis (nucleotide-sugar biosynthesis) in Microcaecilia unicolor.
